DTTP biosynthesis in Trichinella zimbabwensis

Class: Pyrimidine metabolism. Proteins placed by automatic annotation (unreviewed entries).

Member: thymidylate synthase (EC 2.1.1.45). Genes: TYMS (T11_2614, A0A0V1H3N0)
  dUMP + (6R)-5,10-methylene-5,6,7,8-tetrahydrofolate = 7,8-dihydrofolate + dTMP [RHEA:12104]
